Organism: Trametes coccinea BRFM310. Proteins placed by automatic annotation (unreviewed entries).

Sub-pathway: CTP from UDP
Step 2 of 2: CTP synthase (glutamine hydrolyzing) (EC 6.3.4.2). Genes: PYCCODRAFT_1429796 (A0A1Y2J908)
  UTP + L-glutamine + ATP + H2O = CTP + L-glutamate + ADP + phosphate + 2 H(+) [RHEA:26426]

Pathway: CTP biosynthesis via de novo pathway (pyrimidine metabolism) in Trametes coccinea BRFM310.
